A KEGG organism pathway
Organism: Pseudomonas frederiksbergensis (Prokaryotes > Bacteria > other Gammaproteobacteria > Pseudomonas)
The steps and any description are KEGG's general ones. This genome's genes are matched to them by orthology.

[Reaction sequence 1]
1. D-Fructose 6-phosphate <=> D-Mannose 6-phosphate. D-Mannose 6-phosphate <=> D-Fructose 6-phosphate (R00772, EC 5.3.1.8). Catalysed by mannose-1-phosphate guanylyltransferase / mannose-6-phosphate isomerase: PFAS1_06390, PFAS1_19935.
2. D-Mannose 6-phosphate <=> D-Mannose 1-phosphate (R01818, EC 5.4.2.8). Catalysed by phosphomannomutase / phosphoglucomutase: PFAS1_11925, PFAS1_19940.
3. D-Mannose 1-phosphate => GDP-mannose. GTP + D-Mannose 1-phosphate <=> Diphosphate + GDP-mannose (R00885, EC 2.7.7.13). Catalysed by mannose-1-phosphate guanylyltransferase / mannose-6-phosphate isomerase: PFAS1_06390, PFAS1_19935.

[Reaction sequence 2]
1. GDP-mannose => GDP-4-dehydro-6-deoxy-D-mannose. GDP-mannose <=> GDP-4-dehydro-6-deoxy-D-mannose + H2O (R00888, EC 4.2.1.47). Catalysed by GDPmannose 4,6-dehydratase: PFAS1_20065.
2. GDP-4-dehydro-6-deoxy-D-mannose => GDP-6-deoxy-D-talose. GDP-6-deoxy-D-talose + NAD+ <=> GDP-4-dehydro-6-deoxy-D-mannose + NADH + H+ (R03396, EC 1.1.1.135). Catalysed by GDP-6-deoxy-D-talose 4-dehydrogenase: PFAS1_20070. Alternatively: GDP-6-deoxy-D-talose + NADP+ <=> GDP-4-dehydro-6-deoxy-D-mannose + NADPH + H+ (R03398, EC 1.1.1.135). Catalysed by GDP-6-deoxy-D-talose 4-dehydrogenase: PFAS1_20070.

[Further reactions]
  D-Fructose => D-Fructose 6-phosphate. ATP + D-Fructose <=> ADP + D-Fructose 6-phosphate (R00760, EC 2.7.1.4). Catalysed by fructokinase: PFAS1_26585.
  D-Fructose 1,6-bisphosphate => D-Fructose 6-phosphate. D-Fructose 1,6-bisphosphate + H2O <=> D-Fructose 6-phosphate + Orthophosphate (R00762, EC 3.1.3.11). Catalysed by fructose-1,6-bisphosphatase I: PFAS1_09395.
  D-Fructose 1,6-bisphosphate <=> D-Glyceraldehyde 3-phosphate. D-Fructose 1,6-bisphosphate <=> Glycerone phosphate + D-Glyceraldehyde 3-phosphate (R01068, EC 4.1.2.13). Catalysed by fructose-bisphosphate aldolase, class II: PFAS1_13380.
  D-Glyceraldehyde 3-phosphate <=> Glycerone phosphate (R01015, EC 5.3.1.1). Catalysed by triosephosphate isomerase (TIM): PFAS1_07325.
  D-Fructose 1-phosphate <=> Glycerone phosphate + D-Glyceraldehyde (R02568, EC 4.1.2.13). Catalysed by fructose-bisphosphate aldolase, class II: PFAS1_13380.
  D-Fructose 1-phosphate => D-Fructose 1,6-bisphosphate. ATP + D-Fructose 1-phosphate <=> ADP + D-Fructose 1,6-bisphosphate (R13203, EC 2.7.1.56). Catalysed by 1-phosphofructokinase: PFAS1_07220.
  D-Fructose => D-Fructose 1-phosphate. Protein N(pi)-phospho-L-histidine + D-Fructose <=> Protein histidine + D-Fructose 1-phosphate (R03232, EC 2.7.1.202). Catalysed by fructose PTS system EIIBC or EIIC component: PFAS1_07215.
  GDP-mannose => GDP-D-mannuronate. GDP-mannose + H2O + 2 NAD+ <=> GDP-D-mannuronate + 2 NADH + 2 H+ (R00880, EC 1.1.1.132). Catalysed by GDP-mannose 6-dehydrogenase: PFAS1_06330.
  GDP-D-mannuronate => (beta-D-Mannuronate)n. GDP-D-mannuronate + (beta-D-Mannuronate)n <=> (beta-D-Mannuronate)n + GDP (R08692, EC 2.4.1.33). Catalysed by mannuronan synthase: PFAS1_06335; mannuronan synthase: PFAS1_06340.
  (beta-D-Mannuronate)n <=> (Alginate)n (R08693, EC 5.1.3.37). Catalysed by mannuronan 5-epimerase: PFAS1_06355.
  (Alginate)n <=> Oligouronide with 4-deoxy-alpha-L-erythro-hex-4-enopyranuronosyl group (R03706, EC 4.2.2.3). Catalysed by poly(beta-D-mannuronate) lyase: algL (PFAS1_06365).
  2,4-Diketo-3-deoxy-L-fuconate => (S)-Lactate. 2,4-Diketo-3-deoxy-L-fuconate + H2O <=> (S)-Lactate + Pyruvate (R10691, EC 3.7.1.26). Catalysed by 2,4-didehydro-3-deoxy-L-rhamnonate hydrolase: PFAS1_24670.
  L-Fuculose 1-phosphate => (S)-Lactaldehyde + Glycerone phosphate. L-Fuculose 1-phosphate <=> Glycerone phosphate + (S)-Lactaldehyde (R02262, EC 4.1.2.17). Catalysed by L-fuculose-phosphate aldolase: PFAS1_01230.
  Mannitol <=> D-Fructose. Mannitol + NAD+ <=> D-Fructose + NADH + H+ (R00868, EC 1.1.1.67). Catalysed by mannitol 2-dehydrogenase: PFAS1_26575.
  D-Mannitol 1-phosphate <=> Mannitol. D-Mannitol 1-phosphate + H2O <=> Mannitol + Orthophosphate (R02167, EC 3.1.3.22). Catalysed by mannitol-1-/sugar-/sorbitol-6-phosphatase: PFAS1_00445.

Name of this pathway: Fructose and mannose metabolism - Pseudomonas frederiksbergensis
KEGG pathway pfk00051
Class: Metabolism > Carbohydrate metabolism

[Modules complete in this genome]
  GDP-Man biosynthesis, Fru-6P => GDP-Man (M01000)
  GDP-6-deoxy-Tal biosynthesis, GDP-Man => GDP-6-deoxy-Tal (M01019)
